Target: A0A9K3Y8D0
Organism: Rattus norvegicus (translated from human by orthology)
Identifier: A0A9K3Y8D0

Regulation collected from pathway and interaction resources:
- Hp inhibits A0A9K3Y8D0 [HINT, SIGNOR; PMID 25410714, 25497229, 9315856]
- A6IGT0 inhibits A0A9K3Y8D0 [HPRD, SIGNOR; PMID 8635221]
- Cpn1 (Carboxypeptidase N catalytic chain) inhibits A0A9K3Y8D0 [SIGNOR; PMID 8635221]
- Hmox1 (Heme oxygenase 1) inhibits A0A9K3Y8D0 [SIGNOR; PMID 10490932]
- Hmox2 (Heme oxygenase 2) inhibits A0A9K3Y8D0 [SIGNOR; PMID 10490932]
- Signalling regulators without a cited paper, each activates A0A9K3Y8D0: A0A8I6G5P0, Eif1, Eif1-ps8, Eif1a, Eif1ax, Eif5, Eif5b, Eif6, Gata1, Rps6kb1 [Wang]
- Gata1 (Erythroid transcription factor) induces transcription of A0A9K3Y8D0 [ARACNe-GTEx, ExTRI, NTNU.Curated, TRRUST, DoRothEA confidence D; PMID 12609092, 15215894, 17196618, 18655188, 1990287, 20564185, 21220744, 2233727, 8502237]
- A0A0G2JTJ9 induces transcription of A0A9K3Y8D0 [ExTRI, NTNU.Curated; PMID 10491335, 18629613, 20421208, 2233727, 8157699, 9753426]
- Myc (Myc proto-oncogene protein) induces transcription of A0A9K3Y8D0 [DoRothEA-A, ExTRI, HTRI, HTRIdb, RegNetwork, TRED, DoRothEA confidence A; PMID 12695333, 2463629]
- Nfe2 induces transcription of A0A9K3Y8D0 [ExTRI, NTNU.Curated; PMID 12920035, 17196618]
- A0A8I5ZW83 induces transcription of A0A9K3Y8D0 [TRRUST; PMID 20331458]
- A6HIE5 represses transcription of A0A9K3Y8D0 [SIGNOR; PMID 15269212]
- A6HJ62 induces transcription of A0A9K3Y8D0 [SIGNOR; PMID 9168989]
- A6JL80 induces transcription of A0A9K3Y8D0 [ExTRI, NTNU.Curated; PMID 15464985]
- Atrx represses transcription of A0A9K3Y8D0 [ExTRI, TRRUST; PMID 7697714]
- Epas1 induces transcription of A0A9K3Y8D0 [SIGNOR; PMID 20534544]
- Esr1 regulates transcription of A0A9K3Y8D0 [HTRIdb; PMID 18414489]
- Etv6 induces transcription of A0A9K3Y8D0 [SIGNOR; PMID 15958056]
- Fgf2 (Fibroblast growth factor 2) represses transcription of A0A9K3Y8D0 [SIGNOR; PMID 8142649]
- Gata2 (Endothelial transcription factor GATA-2) induces transcription of A0A9K3Y8D0 [ExTRI, NTNU.Curated; PMID 16151640]
- Binding partners, no direction known: A0A0G2JSW3 [BioGRID, HINT, HPRD, HuRI, IntAct, Lit-BM-17, SPIKE; PMID 6644819, 10390349, 10512707, 10698631, 10794410, 10930827, 10930828, 11316875, 11724557, 11914488, 12077435, 12122004, 12454461, 12454462, 12659864, 12773618, 1390648, 1453464, 14705937, 1512262, 15236579, 15341482, 15449937, 15495251, 1552945, 1567857, 15751957, 15835899, 15858266, 15938624, 1618774, 16403522, 16765986, 17060917, 17990881, 18630930, 1896430, 19365817, 20230836, 21123872, 21193395, 21636902, 21863786, 21917915, 2370669, 2383372, 23901897, 24149619, 24425866, 24635037, 24769418, 25061917, 25287606, 25410714, 25497229, 25974708, 26057669, 26582149, 26671256, 27083048, 27085422, 27378309, 2738915, 27529207, 28213526, 28337324, 28665412, 28858508, 28931607, 29109153, 29127281, 29246762, 29634905, 29655608, 29997244, 30289405, 30289410, 30833564, 31840728, 32071219, 32679799, 33049600, 33205981, 33219275, 33356244, 33661300, 33723266, 34907237, 35357971, 35625623, 36296435, 36522503, 36693107, 36960712, 37006610, 37398436, 37406385, 4008491, 6726807, 7373648, 7723849, 7929044, 8377203, 8448109, 8639491, 8639677, 8642597, 8647854, 881729, 8980683, 9032082, 9223274, 9325099, 9441940, 9521756, 9649306, 9665850, 9761903, 9830011, 9843411, 9876125, 9894000, 16169070, 11159543, 32296183, 6683087, 16189514]; A0A0G2JVL4 [HPRD, SPIKE; PMID 16169070]; A0A1K0FUA4 [BioGRID, HINT, HPRD, HuRI, IntAct, Lit-BM-17, SPIKE; PMID 6644819, 10390349, 10512707, 10698631, 10794410, 10930827, 10930828, 11316875, 11724557, 11914488, 12077435, 12122004, 12454461, 12454462, 12659864, 12773618, 1390648, 1453464, 14705937, 1512262, 15236579, 15341482, 15449937, 15495251, 1552945, 1567857, 15751957, 15835899, 15858266, 15938624, 1618774, 16403522, 16765986, 17060917, 17990881, 18630930, 1896430, 19365817, 20230836, 21123872, 21193395, 21636902, 21863786, 21917915, 2370669, 2383372, 23901897, 24149619, 24425866, 24635037, 24769418, 25061917, 25287606, 25410714, 25497229, 25974708, 26057669, 26582149, 26671256, 27083048, 27085422, 27378309, 2738915, 27529207, 28213526, 28337324, 28665412, 28858508, 28931607, 29109153, 29127281, 29246762, 29634905, 29655608, 29997244, 30289405, 30289410, 30833564, 31840728, 32071219, 32679799, 33049600, 33205981, 33219275, 33356244, 33661300, 33723266, 34907237, 35357971, 35625623, 36296435, 36522503, 36693107, 36960712, 37006610, 37398436, 37406385, 4008491, 6726807, 7373648, 7723849, 7929044, 8377203, 8448109, 8639491, 8639677, 8642597, 8647854, 881729, 8980683, 9032082, 9223274, 9325099, 9441940, 9521756, 9649306, 9665850, 9761903, 9830011, 9843411, 9876125, 9894000, 16169070, 11159543, 32296183, 6683087, 16189514]; A0A8I5ZV52 [BioGRID, HINT, HPRD, HuRI, IntAct, Lit-BM-17, SPIKE; PMID 6644819, 10390349, 10512707, 10698631, 10794410, 10930827, 10930828, 11316875, 11724557, 11914488, 12077435, 12122004, 12454461, 12454462, 12659864, 12773618, 1390648, 1453464, 14705937, 1512262, 15236579, 15341482, 15449937, 15495251, 1552945, 1567857, 15751957, 15835899, 15858266, 15938624, 1618774, 16403522, 16765986, 17060917, 17990881, 18630930, 1896430, 19365817, 20230836, 21123872, 21193395, 21636902, 21863786, 21917915, 2370669, 2383372, 23901897, 24149619, 24425866, 24635037, 24769418, 25061917, 25287606, 25410714, 25497229, 25974708, 26057669, 26582149, 26671256, 27083048, 27085422, 27378309, 2738915, 27529207, 28213526, 28337324, 28665412, 28858508, 28931607, 29109153, 29127281, 29246762, 29634905, 29655608, 29997244, 30289405, 30289410, 30833564, 31840728, 32071219, 32679799, 33049600, 33205981, 33219275, 33356244, 33661300, 33723266, 34907237, 35357971, 35625623, 36296435, 36522503, 36693107, 36960712, 37006610, 37398436, 37406385, 4008491, 6726807, 7373648, 7723849, 7929044, 8377203, 8448109, 8639491, 8639677, 8642597, 8647854, 881729, 8980683, 9032082, 9223274, 9325099, 9441940, 9521756, 9649306, 9665850, 9761903, 9830011, 9843411, 9876125, 9894000, 16169070, 11159543, 32296183, 6683087, 16189514]; A0A9K3Y8D0 [HINT, HPRD; PMID 10390349, 10512707, 10698631, 10794410, 10930827, 10930828, 11316875, 11724557, 11914488, 12077435, 12659864, 12773618, 1390648, 1453464, 14705937, 1512262, 15236579, 15341482, 15449937, 15495251, 1567857, 15751957, 15835899, 15858266, 15931225, 15938624, 1618774, 16403522, 16765986, 17990881, 1896430, 19365817, 19706593, 20230836, 21123872, 21193395, 2370669, 2383372, 23901897, 24425866, 24635037, 25084376, 25287606, 25974708, 26582149, 26671256, 27083048, 27378309, 2738915, 27529207, 28337324, 28665412, 28858508, 28931607, 29109153, 29127281, 29246762, 29634905, 29655608, 30289405, 30289410, 30833564, 31840728, 32071219, 32679799, 33049600, 33205981, 33219275, 33356244, 33661300, 33723266, 34907237, 35357971, 35625623, 36296435, 36522503, 36693107, 36960712, 37006610, 37406385, 4008491, 6644819, 6726807, 7723849, 7929044, 8377203, 8448109, 8639491, 8639677, 8642597, 8647854, 881729, 9223274, 9325099, 9521756, 9649306, 9665850, 9830011, 9843411, 9876125, 9894000]; Hbe1 [BioGRID, HINT, HPRD, HuRI, IntAct, Lit-BM-17, SPIKE; PMID 6644819, 10390349, 10512707, 10698631, 10794410, 10930827, 10930828, 11316875, 11724557, 11914488, 12077435, 12122004, 12454461, 12454462, 12659864, 12773618, 1390648, 1453464, 14705937, 1512262, 15236579, 15341482, 15449937, 15495251, 1552945, 1567857, 15751957, 15835899, 15858266, 15938624, 1618774, 16403522, 16765986, 17060917, 17990881, 18630930, 1896430, 19365817, 20230836, 21123872, 21193395, 21636902, 21863786, 21917915, 2370669, 2383372, 23901897, 24149619, 24425866, 24635037, 24769418, 25061917, 25287606, 25410714, 25497229, 25974708, 26057669, 26582149, 26671256, 27083048, 27085422, 27378309, 2738915, 27529207, 28213526, 28337324, 28665412, 28858508, 28931607, 29109153, 29127281, 29246762, 29634905, 29655608, 29997244, 30289405, 30289410, 30833564, 31840728, 32071219, 32679799, 33049600, 33205981, 33219275, 33356244, 33661300, 33723266, 34907237, 35357971, 35625623, 36296435, 36522503, 36693107, 36960712, 37006610, 37398436, 37406385, 4008491, 6726807, 7373648, 7723849, 7929044, 8377203, 8448109, 8639491, 8639677, 8642597, 8647854, 881729, 8980683, 9032082, 9223274, 9325099, 9441940, 9521756, 9649306, 9665850, 9761903, 9830011, 9843411, 9876125, 9894000, 16169070, 11159543, 32296183, 6683087, 16189514]; Hbe2 [BioGRID, HINT, HPRD, HuRI, IntAct, Lit-BM-17, SPIKE; PMID 6644819, 10390349, 10512707, 10698631, 10794410, 10930827, 10930828, 11316875, 11724557, 11914488, 12077435, 12122004, 12454461, 12454462, 12659864, 12773618, 1390648, 1453464, 14705937, 1512262, 15236579, 15341482, 15449937, 15495251, 1552945, 1567857, 15751957, 15835899, 15858266, 15938624, 1618774, 16403522, 16765986, 17060917, 17990881, 18630930, 1896430, 19365817, 20230836, 21123872, 21193395, 21636902, 21863786, 21917915, 2370669, 2383372, 23901897, 24149619, 24425866, 24635037, 24769418, 25061917, 25287606, 25410714, 25497229, 25974708, 26057669, 26582149, 26671256, 27083048, 27085422, 27378309, 2738915, 27529207, 28213526, 28337324, 28665412, 28858508, 28931607, 29109153, 29127281, 29246762, 29634905, 29655608, 29997244, 30289405, 30289410, 30833564, 31840728, 32071219, 32679799, 33049600, 33205981, 33219275, 33356244, 33661300, 33723266, 34907237, 35357971, 35625623, 36296435, 36522503, 36693107, 36960712, 37006610, 37398436, 37406385, 4008491, 6726807, 7373648, 7723849, 7929044, 8377203, 8448109, 8639491, 8639677, 8642597, 8647854, 881729, 8980683, 9032082, 9223274, 9325099, 9441940, 9521756, 9649306, 9665850, 9761903, 9830011, 9843411, 9876125, 9894000, 16169070, 11159543, 32296183, 6683087, 16189514]; Nap1l1 [HPRD, SPIKE; PMID 16169070]; Pten [HPRD, SPIKE; PMID 16169070]